Organism: Pisum sativum
Source: MapMan bin assignment (PLAZA 5.0)

Genes assigned to this bin (1):
- Psat7g185400

MapMan bin: Protein translocation > chloroplast > inner envelope TIC translocation system > redox regulon complex > component Tic62
Identifier: 23.1.3.5.3
Parent bin: Protein translocation > chloroplast > inner envelope TIC translocation system > redox regulon complex
